# Protein export - Conexibacter woesei
KEGG pathway cwo03060
Organism: Conexibacter woesei (Prokaryotes > Bacteria > Actinomycetota > Conexibacter)
Projected from a reference pathway through KEGG orthologs, so not all of it need apply to this organism.
Class: Genetic Information Processing > Folding, sorting and degradation

Genes
  Cwoe_1360: preprotein translocase, SecY subunit [K03076]
  Cwoe_1321: preprotein translocase, SecE subunit [K03073]
  Cwoe_4476: preprotein translocase, SecG subunit [K03075]
  Cwoe_3183: protein-export membrane protein SecD [K12257]
  Cwoe_5947: membrane protein insertase, YidC/Oxa1 family [K03217]
  Cwoe_4599: preprotein translocase, SecA subunit [K03070; EC 7.4.2.8]
  Cwoe_3683: signal recognition particle protein [K03106; EC 3.6.5.4]
  ffs (Cwoe_R0042): SRP RNA; RNA component of signal recognitionparti cle [K01983]
  Cwoe_3686: signal recognition particle-docking protein FtsY [K03110]
  Cwoe_1849: twin-arginine translocation protein, TatA/E family subunit [K03116]
  Cwoe_5922: twin-arginine translocation protein, TatA/E family subunit [K03116]
  Cwoe_5921: Sec-independent protein translocase, TatC subunit [K03118]
  Cwoe_3677: signal peptidase I [K03100; EC 3.4.21.89]
  Cwoe_1836: signal peptidase I [K03100; EC 3.4.21.89]
  Cwoe_3519: lipoprotein signal peptidase [K03101; EC 3.4.23.36]
  Cwoe_3635: peptidase S26B, signal peptidase [K13280; EC 3.4.21.89]
